Organism: Streptomyces venezuelae. Proteins placed by automatic annotation (unreviewed entries).

Sub-pathway: L-glutamate 5-semialdehyde from L-glutamate
Step 1 of 2: glutamate 5-kinase (EC 2.7.2.11). Genes: proB (DEJ47_12150, A0A5P2B9L3)
  L-glutamate + ATP = L-glutamyl 5-phosphate + ADP [RHEA:14877]
Step 2 of 2: glutamate-5-semialdehyde dehydrogenase (EC 1.2.1.41). Genes: proA (DEJ47_12140, A0A5P2B9A8)
  L-glutamate 5-semialdehyde + phosphate + NADP(+) = L-glutamyl 5-phosphate + NADPH + H(+) [RHEA:19541]

Sub-pathway: L-proline from L-glutamate 5-semialdehyde
Step 1 of 1: pyrroline-5-carboxylate reductase (EC 1.5.1.2). Genes: proC (DEJ47_21390, A0A5P2BDQ8)
  L-proline + NADP(+) = (S)-1-pyrroline-5-carboxylate + NADPH + 2 H(+) [RHEA:14109]
  L-proline + NAD(+) = (S)-1-pyrroline-5-carboxylate + NADH + 2 H(+) [RHEA:14105]

Not placed at a step:
Other members. Genes: rocD (DEJ47_23330, A0A5P2BNF7)

Pathway: L-proline biosynthesis (amino-acid biosynthesis) in Streptomyces venezuelae.
